Organism: Homo sapiens

Components:
RNF41 (E3 ubiquitin-protein ligase NRDP1, UniProt Q9H4P4)
ENOPH1 (Enolase-phosphatase E1, UniProt Q9UHY7)

hu.MAP: huMAP3_03992.1
Evidence: machine learning method evidence used in automatic assertion (ECO:0008004)

Complex: Predicted complex ENOPH1-RNF41
Complex Portal accession: CPX-21895